A KEGG organism pathway
Organism: Lysobacter antibioticus ATCC 29479 (Prokaryotes > Bacteria > other Gammaproteobacteria > Lysobacter)
Genes are placed on KEGG's reference pathway by orthology. The organism may not use every step.

## Reactions
- di-trans,poly-cis-Undecaprenyl diphosphate => di-trans,poly-cis-Undecaprenyl phosphate. di-trans,poly-cis-Undecaprenyl diphosphate + H2O <=> di-trans,poly-cis-Undecaprenyl phosphate + Orthophosphate (R05627, EC 3.6.1.27). Catalysed by undecaprenyl-diphosphatase: GLA29479_531; undecaprenyl-diphosphatase: GLA29479_3862.
- UDP-D-glucose + 1,2-Diacyl-sn-glycerol => alpha-Glc-DAG. UDP-D-glucose + 1,2-Diacyl-sn-glycerol <=> UDP + alpha-Glc-DAG (R12902, EC 2.4.1.337). Catalysed by 1,2-diacylglycerol 3-alpha-glucosyltransferase: GLA29479_125.

Name of this pathway: Teichoic acid biosynthesis - Lysobacter antibioticus ATCC 29479
KEGG pathway laq00552
Class: Metabolism > Glycan biosynthesis and metabolism
